Cysteine biosynthesis in Chryseobacterium indologenes AA5

Genome GCF_002025665.1 (Bacteroidota); 6 of 8 orthologous groups present.

- CysN, Sulfate adenylyltransferase large subunit (COG2895; EC 2.7.7.4): BUE84_RS11380 (WP_079241734.1, 412 aa)
- CysH, Phosphoadenylyl sulfate (PAPS) reductase (COG0175; EC 1.8.4.8): BUE84_RS11370 (WP_079241732.1, 237 aa), BUE84_RS11375 (WP_079241733.1, 302 aa), BUE84_RS16475 (WP_079242628.1, 326 aa), BUE84_RS18955 (WP_079243042.1, 446 aa)
- CysJ, Sulfite reductase alpha subunit (flavoprotein) (COG0369; EC 1.8.1.2): BUE84_RS11400 (WP_079241738.1, 570 aa)
- CysI, Sulfite reductase beta subunit (hemoprotein) (COG0155; EC 1.8.1.2): BUE84_RS11405 (WP_079241739.1, 558 aa)
- CysE, Serine acetyltransferase (COG1045; EC 2.3.1.30): BUE84_RS00960 (WP_079240145.1, 184 aa), BUE84_RS11385 (WP_079241735.1, 276 aa)
- CysK, Cysteine synthase (COG0031; EC 2.5.1.47): BUE84_RS11390 (WP_079241736.1, 303 aa), BUE84_RS11860 (WP_034697765.1, 345 aa), BUE84_RS17280 (WP_079242767.1, 330 aa)
Not found in this genome: MET3 (COG2046), CysC (COG0529)
